CRISPR-Cas system in Gimesia maris CA11

Genome GCF_007747015.1 (Planctomycetota); 1 of 46 orthologous groups present.

- Csa3, CRISPR-associated protein Csa3, CARF domain (COG3415): CA11_RS09460 (WP_002648756.1, 111 aa), CA11_RS14070 (WP_154899138.1, 147 aa)
Not found in this genome: Cas3 (COG1203), Csm5 (COG1332), Cmr4 (COG1336), Csm3 (COG1337), Cas2 (COG1343), Cas10 (COG1353), Cmr1 (COG1367), Csm2 (COG1421), Cas4 (COG1468), Csx1 (COG1517), Cas1 (COG1518), Csm4 (COG1567), Cas6 (COG1583), Cmr6 (COG1604), Cas5 (COG1688), Cmr3 (COG1769), Cas7 (COG1857), Cas3 (COG2254), Cmr5 (COG3337), Cas9 (COG3513), Cas7 (COG3649), Csm6 (COG4006), Cas4 (COG4343), Cas6a (COG5551), Cas10d (COG5930), Cas12a (COG5931), Cas3f (COG5932), Cas5f (COG5933), Cas6e (COG5934), Cas6f (COG5935), Cas7f (COG5936), Cas8a4 (COG5937), Cas8b1 (COG5938), Cas8b2 (COG5939), Cas8b3 (COG5940), Cas8c (COG5941), Cas8e (COG5942), Cas8f (COG5943), Cas8g1 (COG5944), Csb1gr7 (COG5945), Csb5gr5 (COG5946), Csc1gr5 (COG5947), Csc2gr7 (COG5948), Cse2gr11 (COG5949), Csx10gr5 (COG5950)
